Methionine biosynthesis in Plesiomonas shigelloides MS-17-188

Genome GCF_003019855.1 (Gammaproteobacteria); 8 of 10 orthologous groups present.

- ThrA, Homoserine dehydrogenase (COG0460; EC 1.1.1.3): C7R88_RS11935 (WP_106911687.1, 813 aa), C7R88_RS12985 (WP_106911783.1, 819 aa)
  (1) L-homoserine + NAD(+) = L-aspartate 4-semialdehyde + NADH + H(+). (2) L-homoserine + NADP(+) = L-aspartate 4-semialdehyde + NADPH + H(+)
- MetA, Homoserine O-succinyltransferase (COG1897; EC 2.3.1.46): C7R88_RS11180 (WP_106911610.1, 309 aa)
  L-homoserine + succinyl-CoA = O-succinyl-L-homoserine + CoA
- MetC, Cystathionine gamma-synthase (COG0626; EC 2.5.1.48): C7R88_RS11930 (WP_106912124.1, 385 aa)
  O-succinyl-L-homoserine + L-cysteine = L,L-cystathionine + succinate + H(+)
- MET17, O-acetylhomoserine sulfhydrylase (COG2873; EC 2.5.1.49): C7R88_RS16680 (WP_106912279.1, 422 aa)
  O-acetyl-L-homoserine + methanethiol = L-methionine + acetate + H(+)
- MetE, Methionine synthase II (cobalamin-independent) (COG0620; EC 2.1.1.14): C7R88_RS04555 (WP_106910959.1, 763 aa)
  5-methyltetrahydropteroyltri-L-glutamate + L-homocysteine = tetrahydropteroyltri-L-glutamate + L-methionine
- MetH1, Methionine synthase I (cobalamin-dependent), methyltransferase domain (COG0646; EC 2.1.1.13): C7R88_RS11190 (WP_106911612.1, 1230 aa)
  (6S)-5-methyl-5,6,7,8-tetrahydrofolate + L-homocysteine = (6S)-5,6,7,8-tetrahydrofolate + L-methionine
- MetH2, Methionine synthase I, cobalamin-binding domain (COG1410; EC 2.1.1.13): C7R88_RS11190 (WP_106911612.1, 1230 aa)
  (6S)-5-methyl-5,6,7,8-tetrahydrofolate + L-homocysteine = (6S)-5,6,7,8-tetrahydrofolate + L-methionine
- MetK, S-adenosylmethionine synthetase (COG0192; EC 2.5.1.6): C7R88_RS13825 (WP_010864540.1, 384 aa)
  L-methionine + ATP + H2O = S-adenosyl-L-methionine + phosphate + diphosphate
Not found in this genome: MET2 (COG2021), MetK2 (COG1812)
